One subsystem of EMBL GEMs Lewinella persica DSM 23188, a genome-scale metabolic model of Lewinella persica DSM 23188: 92 reactions and 49 genes.
The model file names no subsystems; reactions are grouped by the subsystem or pathway that their identifiers have in BiGG, VMH, KEGG or MetaCyc, so a group may be only a fragment of its pathway.

1. Adenylate kinase, EC 2.7.4.3
   AMP + ATP <-> 2 ADP  (cytosol)
   Genes: WP_020571163.1

2. Adentylate kinase (GTP), EC 2.7.4.4
   AMP + GTP <-> ADP + GDP  (cytosol)
   Genes: WP_020567006.1 or WP_020571163.1

3. Ap4A synthetase, EC 2.7.7
   2 ATP + H+ -> P1,P4-Bis(5'-adenosyl) tetraphosphate + Diphosphate  (cytosol)
   Genes: WP_020571761.1

4. Ap4A hydrolase, EC 3.6.1.41
   P1,P4-Bis(5'-adenosyl) tetraphosphate + H2O -> 2 ADP + 2 H+  (cytosol)
   Genes: WP_020569448.1 or WP_052333931.1

5. ATP amine hydrolysis (spontaneous), EC 3.5.4.18
   ATP + H+ + H2O -> ITP + Ammonium  (cytosol)
   Genes: none (spontaneous)

6. Adentylate kinase (ITP)
   AMP + ITP <-> ADP + IDP  (cytosol)
   Genes: WP_020571163.1

7. Nucleoside-triphosphatase (ITP), EC 3.6.1.5
   H2O + ITP -> H+ + IDP + Phosphate  (cytosol)
   Genes: WP_020566940.1

8. Nucleoside triphosphate pyrophosphorylase (itp), EC 3.6.1.8
   H2O + ITP -> H+ + IMP + Diphosphate  (cytosol)
   Genes: WP_020567932.1 or WP_020570476.1

9. 5'-nucleotidase (IMP), EC 3.1.3.5
   H2O + IMP -> Inosine + Phosphate  (cytosol)
   Genes: WP_020569501.1

10. Purine-nucleoside phosphorylase (Inosine), EC 2.4.2.15
   Inosine + Phosphate <-> Hypoxanthine + Alpha-D-Ribose 1-phosphate  (cytosol)
   Genes: WP_020571690.1

11. Hypoxanthine dehydrogenase, EC 1.17.1.4
   H2O + Hypoxanthine + NAD+ -> H+ + NADH + Xanthine  (cytosol)
   Genes: WP_020569541.1 or WP_020569701.1 or WP_026231920.1

12. Purine-nucleoside phosphorylase (Xanthosine), EC 2.4.2.1
   Phosphate + Xanthosine <-> Alpha-D-Ribose 1-phosphate + Xanthine  (cytosol)
   Genes: WP_020571690.1

13. Purine-nucleoside phosphorylase (Adenosine), EC 2.4.2.1
   Adenosine + Phosphate <-> Adenine + Alpha-D-Ribose 1-phosphate  (cytosol)
   Genes: WP_020571690.1

14. Adenine deaminase, EC 3.5.4.2
   Adenine + H+ + H2O -> Hypoxanthine + Ammonium  (cytosol)
   Genes: WP_020566714.1 or WP_020569683.1 or WP_020569805.1

15. Hypoxanthine phosphoribosyltransferase (Hypoxanthine), EC 2.4.2.8
   Hypoxanthine + 5-Phospho-alpha-D-ribose 1-diphosphate -> IMP + Diphosphate  (cytosol)
   Genes: WP_020570355.1

16. Purine-nucleoside phosphorylase (Deoxyinosine), EC 2.4.2.4
   Deoxyinosine + Phosphate <-> 2-Deoxy-D-ribose 1-phosphate + Hypoxanthine  (cytosol)
   Genes: WP_020571690.1

17. Purine-nucleoside phosphorylase (Deoxyadenosine), EC 2.4.2.1
   Deoxyadenosine + Phosphate <-> 2-Deoxy-D-ribose 1-phosphate + Adenine  (cytosol)
   Genes: WP_020571690.1

18. Purine-nucleoside phosphorylase (Deoxyguanosine), EC 2.4.2.4
   Deoxyguanosine + Phosphate <-> 2-Deoxy-D-ribose 1-phosphate + Guanine  (cytosol)
   Genes: WP_020571690.1

19. Thymidine phosphorylase, EC 2.4.2.4
   Phosphate + Thymidine <-> 2-Deoxy-D-ribose 1-phosphate + Thymine  (cytosol)

20. Guanine deaminase, EC 3.5.4.3
   Guanine + H+ + H2O -> Ammonium + Xanthine  (cytosol)
   Genes: WP_020570013.1 or WP_020571677.1

21. Xanthine dehydrogenase, EC 1.17.1.4
   H2O + NAD+ + Xanthine -> H+ + NADH + Urate  (cytosol)
   Genes: WP_020569541.1 or WP_020569701.1 or WP_026231920.1

22. Guanine phosphoribosyltransferase, EC 2.4.2.8
   Guanine + 5-Phospho-alpha-D-ribose 1-diphosphate -> GMP + Diphosphate  (cytosol)
   Genes: WP_020570355.1

23. Guanylate kinase (GMP:ATP), EC 2.7.4.8
   ATP + GMP <-> ADP + GDP  (cytosol)
   Genes: WP_020567006.1

24. 5'-nucleotidase (GMP), EC 3.1.3.5
   GMP + H2O -> Guanosine + Phosphate  (cytosol)
   Genes: WP_020569501.1 or WP_020571820.1

25. Purine-nucleoside phosphorylase (Guanosine), EC 2.4.2.15
   Guanosine + Phosphate <-> Guanine + Alpha-D-Ribose 1-phosphate  (cytosol)
   Genes: WP_020571690.1

26. Pyrimidine-nucleoside phosphorylase (uracil), EC 2.4.2.3
   Phosphate + Uridine <-> Alpha-D-Ribose 1-phosphate + Uracil  (cytosol)
   Genes: WP_026231674.1

27. Uracil phosphoribosyltransferase, EC 2.4.2.9
   5-Phospho-alpha-D-ribose 1-diphosphate + Uracil -> Diphosphate + UMP  (cytosol)
   Genes: WP_020571800.1 or WP_020571933.1

28. 5'-nucleotidase (UMP), EC 3.1.3.5
   H2O + UMP -> Phosphate + Uridine  (cytosol)
   Genes: WP_020569501.1 or WP_020571227.1 or WP_020571820.1

29. Uridine kinase  ATPUridine, EC 2.7.1.48
   ATP + Uridine -> ADP + H+ + UMP  (cytosol)
   Genes: WP_020568095.1

30. UMP kinase, EC 2.7.4.4
   ATP + UMP <-> ADP + UDP  (cytosol)
   Genes: WP_020569367.1 or WP_044103656.1

31. Uridine kinase (GTP:Uridine), EC 2.7.1.48
   GTP + Uridine -> GDP + H+ + UMP  (cytosol)
   Genes: WP_020568095.1

32. Cytosine deaminase, EC 3.5.4.1
   Cytosine + H+ + H2O -> Ammonium + Uracil  (cytosol)
   Genes: WP_020567010.1

33. Cytidylate kinase (CMP), EC 2.7.4.25
   ATP + CMP <-> ADP + CDP  (cytosol)
   Genes: WP_020569367.1

34. Nucleoside-diphosphate kinase (ATP:CDP), EC 2.7.4.6
   ATP + CDP <-> ADP + CTP  (cytosol)
   Genes: WP_020569834.1

35. Nucleoside-triphosphatase (CTP), EC 3.6.1.5
   CTP + H2O -> CDP + H+ + Phosphate  (cytosol)
   Genes: WP_020566940.1

36. Pyruvate kinase(4), EC 2.7.1.40
   CDP + H+ + Phosphoenolpyruvate -> CTP + Pyruvate  (cytosol)
   Genes: WP_020567330.1

37. Nucleoside triphosphate pyrophosphorylase (ctp), EC 3.6.1.8
   CTP + H2O -> CMP + H+ + Diphosphate  (cytosol)
   Genes: WP_020567932.1

38. Ribonucleoside triphosphate reductase  CTP, EC 1.17.4.2
   CTP + Reduced thioredoxin -> DCTP + H2O + Oxidized thioredoxin  (cytosol)
   Genes: WP_020570170.1 or WP_026231563.1

39. DCTP deaminase, EC 3.5.4.13
   DCTP + H+ + H2O -> DUTP + Ammonium  (cytosol)
   Genes: WP_020569186.1

40. DUTP diphosphatase, EC 3.6.1.23
   DUTP + H2O -> DUMP + H+ + Diphosphate  (cytosol)
   Genes: WP_020567932.1

41. 5'-nucleotidase (dUMP), EC 3.1.3.89
   DUMP + H2O -> Deoxyuridine + Phosphate  (cytosol)
   Genes: WP_020569501.1 or WP_020571227.1 or WP_020571820.1

42. Deoxyuridine kinase (ATP:Deoxyuridine), EC 2.7.1.21
   ATP + Deoxyuridine -> ADP + DUMP + H+  (cytosol)
   Genes: WP_026231878.1

43. Thymidylate synthase, EC 2.1.1.45
   DUMP + 5,10-Methylenetetrahydrofolate -> 7,8-Dihydrofolate + DTMP  (cytosol)
   Genes: WP_020570001.1

44. DTMP kinase, EC 2.7.4.9
   ATP + DTMP <-> ADP + DTDP  (cytosol)
   Genes: WP_020569817.1

45. Nucleoside-diphosphate kinase (ATP:dTDP), EC 2.7.4.6
   ATP + DTDP <-> ADP + DTTP  (cytosol)
   Genes: WP_020569834.1

46. Nucleoside triphosphate pyrophosphorylase (dttp), EC 3.6.1.19
   DTTP + H2O -> DTMP + H+ + Diphosphate  (cytosol)
   Genes: WP_020567932.1

47. 5'-nucleotidase (dTMP), EC 3.1.3.89
   DTMP + H2O -> Phosphate + Thymidine  (cytosol)
   Genes: WP_020569501.1 or WP_020571227.1 or WP_020571820.1

48. Thymidine kinase (ATP:thymidine), EC 2.7.1.21
   ATP + Thymidine -> ADP + DTMP + H+  (cytosol)
   Genes: WP_020569817.1 or WP_026231878.1

49. Uridylate kinase (dUMP), EC 2.7.4.9
   ATP + DUMP <-> ADP + DUDP  (cytosol)
   Genes: WP_020569367.1 or WP_020569817.1

50. Nucleoside-diphosphate kinase (ATP:dUDP), EC 2.7.4.6
   ATP + DUDP <-> ADP + DUTP  (cytosol)
   Genes: WP_020569834.1

51. Nucleoside-diphosphate kinase (ATP:dCDP), EC 2.7.4.6
   ATP + DCDP <-> ADP + DCTP  (cytosol)
   Genes: WP_020569834.1

52. Nucleoside triphosphate pyrophosphorylase (dctp), EC 3.6.1.65
   DCTP + H2O -> DCMP + H+ + Diphosphate  (cytosol)
   Genes: WP_020567932.1

53. Cytidylate kinase (dCMP), EC 2.7.4.25
   ATP + DCMP <-> ADP + DCDP  (cytosol)
   Genes: WP_020569367.1

54. 5'-nucleotidase (dCMP), EC 3.1.3.89
   DCMP + H2O -> Deoxycytidine + Phosphate  (cytosol)
   Genes: WP_020569501.1 or WP_020571820.1

55. Ribonucleoside-diphosphate reductase (CDP), EC 1.17.4.1
   CDP + Reduced thioredoxin -> DCDP + H2O + Oxidized thioredoxin  (cytosol)
   Genes: WP_026231563.1 or (WP_020570067.1 and WP_020570068.1) or (WP_020570067.1 and WP_020570068.1 and WP_020570170.1) or (WP_020570067.1 and WP_020570068.1 and WP_026231563.1)

56. Diguanylate cyclase
   2 GTP -> 2 Diphosphate + Cyclic diguanosine monophosphate  (cytosol)
   Genes: WP_020567059.1 or WP_020569253.1 or WP_020570114.1 or WP_020570517.1 or WP_020570987.1 or WP_020571752.1

57. GTP amine hydrolysis (spontaneous)
   GTP + H+ + H2O -> Ammonium + XTP  (cytosol)
   Genes: none (spontaneous)

58. Nucleoside triphosphate pyrophosphorylase (xtp), EC 3.6.1.66
   H2O + XTP -> H+ + Diphosphate + Xanthosine 5'-phosphate  (cytosol)
   Genes: WP_020570476.1

59. 5'-nucleotidase (XMP), EC 3.1.3.5
   H2O + Xanthosine 5'-phosphate -> Phosphate + Xanthosine  (cytosol)
   Genes: WP_020569501.1 or WP_020571820.1

60. Linear diguanylate phosphodiesterase
   H2O + 5-Phosphoguanylyl(3->5)guanosine -> 2 GMP + H+  (cytosol)

61. Nucleoside-diphosphate kinase (ATP:GDP), EC 2.7.4.6
   ATP + GDP <-> ADP + GTP  (cytosol)
   Genes: WP_020569834.1

62. Nucleoside-diphosphate kinase (ATP:UDP), EC 2.7.4.6
   ATP + UDP <-> ADP + UTP  (cytosol)
   Genes: WP_020569834.1

63. Nucleoside triphosphate pyrophosphorylase (utp), EC 3.6.1.8
   H2O + UTP -> H+ + Diphosphate + UMP  (cytosol)
   Genes: WP_020567932.1

64. Ribonucleoside triphosphate reductase  UTP, EC 1.17.4.2
   Reduced thioredoxin + UTP -> DUTP + H2O + Oxidized thioredoxin  (cytosol)
   Genes: WP_020570170.1 or WP_026231563.1

65. Nicotinate-nucleotide adenylyltransferase, EC 2.7.7.18
   ATP + H+ + Nicotinate D-ribonucleotide <-> Deamino-NAD+ + Diphosphate  (cytosol)
   Genes: WP_020567158.1

66. 5'-nucleotidase (CMP), EC 3.1.3.91
   CMP + H2O -> Cytidine + Phosphate  (cytosol)
   Genes: WP_020569501.1 or WP_020571820.1

67. Cytidine deaminase, EC 3.5.4.5
   Cytidine + H+ + H2O -> Ammonium + Uridine  (cytosol)
   Genes: WP_020570832.1

68. ATP:cytidine 5'-phosphotransferase, EC 2.7.1.48
   ATP + Cytidine -> ADP + CMP + H+  (cytosol)
   Genes: WP_020568095.1

69. Cytidine kinase (GTP), EC 2.7.1.48
   Cytidine + GTP -> CMP + GDP + H+  (cytosol)
   Genes: WP_020568095.1

70. 5'-nucleotidase (AMP), EC 3.1.3.5
   AMP + H2O -> Adenosine + Phosphate  (cytosol)
   Genes: WP_020569501.1 or WP_020571820.1

71. Adenosine kinase, EC 2.7.1.74
   Adenosine + ATP -> ADP + AMP + H+  (cytosol)
   Genes: WP_020567995.1 or WP_020571163.1 or WP_026231840.1

72. Nucleoside-triphosphatase (GTP), EC 3.6.5.6
   GTP + H2O -> GDP + H+ + Phosphate  (cytosol)
   Genes: WP_020566940.1

73. Nucleoside triphosphate pyrophosphorylase (gtp), EC 3.6.1.8
   GTP + H2O -> GMP + H+ + Diphosphate  (cytosol)
   Genes: WP_020567932.1

74. Nucleoside triphosphate pyrophosphorylase (atp), EC 3.6.1.8
   ATP + H2O -> AMP + H+ + Diphosphate  (cytosol)
   Genes: WP_020567932.1

75. Pyruvate kinase(2), EC 2.7.1.40
   H+ + Phosphoenolpyruvate + UDP -> Pyruvate + UTP  (cytosol)
   Genes: WP_020567330.1

76. Pyruvate kinase(3), EC 2.7.1.40
   GDP + H+ + Phosphoenolpyruvate -> GTP + Pyruvate  (cytosol)
   Genes: WP_020567330.1

77. Ribonucleoside-diphosphate reductase (ADP), EC 1.17.4.1
   ADP + Reduced thioredoxin -> DADP + H2O + Oxidized thioredoxin  (cytosol)
   Genes: WP_026231563.1 or (WP_020570067.1 and WP_020570068.1) or (WP_020570067.1 and WP_020570068.1 and WP_020570170.1) or (WP_020570067.1 and WP_020570068.1 and WP_026231563.1)

78. Deoxyadenylate kinase, EC 2.7.4.3
   ATP + DAMP <-> ADP + DADP  (cytosol)
   Genes: WP_020567131.1 or WP_020571163.1

79. Nucleoside-diphosphate kinase (ATP:dADP), EC 2.7.4.6
   ATP + DADP <-> ADP + DATP  (cytosol)
   Genes: WP_020569834.1

80. DATP amine hydrolysis (spontaneous)
   DATP + H+ + H2O -> DITP + Ammonium  (cytosol)
   Genes: none (spontaneous)

81. Nucleoside triphosphate pyrophosphorylase (ditp), EC 3.6.1.66
   DITP + H2O -> DIMP + H+ + Diphosphate  (cytosol)
   Genes: WP_020567932.1 or WP_020570476.1

82. 5'-nucleotidase (dIMP)
   DIMP + H2O -> Deoxyinosine + Phosphate  (cytosol)

83. Nucleoside triphosphate pyrophosphorylase (datp), EC 3.6.1.19
   DATP + H2O -> DAMP + H+ + Diphosphate  (cytosol)
   Genes: WP_020567932.1

84. 5'-nucleotidase (dAMP), EC 3.1.3.89
   DAMP + H2O -> Deoxyadenosine + Phosphate  (cytosol)
   Genes: WP_020569501.1 or WP_020571820.1

85. Ribonucleoside-diphosphate reductase (GDP), EC 1.17.4.1
   GDP + Reduced thioredoxin -> DGDP + H2O + Oxidized thioredoxin  (cytosol)
   Genes: WP_026231563.1 or (WP_020570067.1 and WP_020570068.1) or (WP_020570067.1 and WP_020570068.1 and WP_020570170.1) or (WP_020570067.1 and WP_020570068.1 and WP_026231563.1)

86. Deoxyguanylate kinase (dGMP:ATP), EC 2.7.4.8
   ATP + DGMP <-> ADP + DGDP  (cytosol)
   Genes: WP_020567006.1

87. Nucleoside-diphosphate kinase (ATP:dGDP), EC 2.7.4.6
   ATP + DGDP <-> ADP + DGTP  (cytosol)
   Genes: WP_020569834.1

88. Nucleoside triphosphate pyrophosphorylase (dgtp), EC 3.6.1.19
   DGTP + H2O -> DGMP + H+ + Diphosphate  (cytosol)
   Genes: WP_020567932.1

89. 5'-nucleotidase (dGMP), EC 3.1.3.89
   DGMP + H2O -> Deoxyguanosine + Phosphate  (cytosol)
   Genes: WP_020569501.1 or WP_020571820.1

90. Ribonucleoside-diphosphate reductase (UDP), EC 1.17.4.1
   Reduced thioredoxin + UDP -> DUDP + H2O + Oxidized thioredoxin  (cytosol)
   Genes: WP_026231563.1 or (WP_020570067.1 and WP_020570068.1) or (WP_020570067.1 and WP_020570068.1 and WP_020570170.1) or (WP_020570067.1 and WP_020570068.1 and WP_026231563.1)

91. Ribonucleoside triphosphate reductase  ATP, EC 1.17.4.2
   ATP + Reduced thioredoxin -> DATP + H2O + Oxidized thioredoxin  (cytosol)
   Genes: WP_020570170.1 or WP_026231563.1

92. Ribonucleoside triphosphate reductase  GTP, EC 1.17.4.2
   GTP + Reduced thioredoxin -> DGTP + H2O + Oxidized thioredoxin  (cytosol)
   Genes: WP_020570170.1 or WP_026231563.1

Subsystem: Nucleotide Salvage Pathway